Valine, leucine, and isoleucine metabolism in Olleya marilimosa CAM030
Subsystem of EMBL GEMs Olleya marilimosa CAM030, a genome-scale metabolic model of Olleya marilimosa CAM030. It holds 19 reactions and 15 genes.
The model file names no subsystems; reactions are grouped by the subsystem or pathway that their identifiers have in BiGG, VMH, KEGG or MetaCyc, so a group may be only a fragment of its pathway.

- H2O + (S)-3-Hydroxyisobutyryl-CoA → CoA + H+ + 3-Hydroxy-2-methylpropanoate in the cytosol. 3-hydroxyisobutyryl-CoA hydrolase (EC 3.1.2.4), no gene assigned.
- H+ + 2 Pyruvate → (S)-2-Acetolactate + CO2 in the cytosol. Acetolactate synthase (EC 2.2.1.6), encoded by ilvB and ilvN.
- (R)-2,3-Dihydroxy-3-methylbutanoate + NADP+ ⇌ (S)-2-Acetolactate + H+ + NADPH in the cytosol. Ketol-acid reductoisomerase (2,3-dihydroxy-3-methylbutanoate) (EC 1.1.1.86), encoded by ilvC.
- O2 + 2 Isobutyryl-CoA → 2 H2O + 2 2-Methylprop-2-enoyl-CoA in the cytosol. Acyl CoA dehydrogenase  isobutyryl CoA (EC 1.3.99.2), encoded by M890_RS0100980 or M890_RS0111210.
- (R)-2,3-Dihydroxy-3-methylbutanoate → 3-Methyl-2-oxobutanoate + H2O in the cytosol. Dihydroxy-acid dehydratase (2,3-dihydroxy-3-methylbutanoate) (EC 4.2.1.9), encoded by ilvD.
- 3-Methyl-2-oxobutanoate + Acetyl-CoA + H2O → 3-Carboxy-3-hydroxy-4-methylpentanoate + CoA + H+ in the cytosol. 2-isopropylmalate synthase (EC 2.3.3.13), encoded by M890_RS15790.
- 2-Isopropylmaleate + H2O ⇌ 3-Carboxy-3-hydroxy-4-methylpentanoate in the cytosol. 2-isopropylmalate hydratase (EC 4.2.1.33), encoded by leuD and leuC.
- H2O + NAD+ + L-Valine ⇌ 3-Methyl-2-oxobutanoate + H+ + NADH + Ammonium in the cytosol. Valine dehydrogenase (EC 1.4.1.23, 1.4.1.9), encoded by M890_RS0107065.
- 2-Oxoglutarate + L-Valine ⇌ 3-Methyl-2-oxobutanoate + L-Glutamate in the cytosol. Valine transaminase (EC 2.6.1.6), encoded by M890_RS0101460 or M890_RS0106235.
- 2-Oxoglutarate + L-Isoleucine ⇌ (S)-3-Methyl-2-oxopentanoate + L-Glutamate in the cytosol. Isoleucine transaminase (EC 2.6.1.42), encoded by M890_RS0101460 or M890_RS0106235.
- 2-Oxoglutarate + L-Leucine ⇌ 4-Methyl-2-oxopentanoate + L-Glutamate in the cytosol. Leucine transaminase (EC 2.6.1.67), encoded by M890_RS0101460 or M890_RS0106235.
- H2O + L-Leucine + NAD+ ⇌ 4-Methyl-2-oxopentanoate + H+ + NADH + Ammonium in the cytosol. L leucine dehydrogenase (EC 1.4.1.9), encoded by M890_RS0107065.
- 3-Carboxy-2-hydroxy-4-methylpentanoate + NAD+ → 3-Carboxy-4-methyl-2-oxopentanoate + H+ + NADH in the cytosol. 3-isopropylmalate dehydrogenase (EC 1.1.1.85), encoded by leuB.
- 3-Carboxy-4-methyl-2-oxopentanoate + H+ → 4-Methyl-2-oxopentanoate + CO2 in the cytosol. 2-Oxo-4-methyl-3-carboxypentanoate decarboxylation (EC 1.1.1.85), spontaneous (no gene).
- 3-Carboxy-2-hydroxy-4-methylpentanoate ⇌ 2-Isopropylmaleate + H2O in the cytosol. 3-isopropylmalate dehydratase (EC 4.2.1.33), encoded by leuD and leuC.
- L-Threonine → 2-Oxobutanoate + Ammonium in the cytosol. L-threonine deaminase (EC 4.3.1.19), encoded by M890_RS0102305 or ilvA.
- 2-Oxobutanoate + H+ + Pyruvate → (S)-2-Aceto-2-hydroxybutanoate + CO2 in the cytosol. 2-aceto-2-hydroxybutanoate synthase (EC 2.2.1.6), encoded by ilvB and ilvN.
- (S)-2-Aceto-2-hydroxybutanoate + H+ + NADPH ⇌ (R)-2,3-Dihydroxy-3-methylpentanoate + NADP+ in the cytosol. Ketol-acid reductoisomerase (2-Acetolactate) (EC 1.1.1.86), encoded by ilvC.
- (R)-2,3-Dihydroxy-3-methylpentanoate → (S)-3-Methyl-2-oxopentanoate + H2O in the cytosol. Dihydroxy-acid dehydratase (2,3-dihydroxy-3-methylpentanoate) (EC 4.2.1.9), encoded by ilvD.